AGORA2 Corynebacterium ulcerans BR AD22: Lysine metabolism
Organism: Corynebacterium ulcerans BR AD22
11 reactions and 17 genes.

1. Lysine biosynthesis AAA pathway 2/AcetylCoA to Lysine (ACCOALYS2)
   N2-Acetyl-L-aminoadipyl-delta-phosphate + NADPH => N2-Acetyl-L-aminoadipate semialdehyde + NADP+ + phosphate  (cytosol)
   Genes: CULC22_RS01105 or WP_013910626.1

2. Acetyl-L,L-diaminopimelate aminotransferase (ACEDIPIT), EC 2.6.1.-
   2-Oxoglutarate + N6-Acetyl-LL-2,6-diaminoheptanedioate <=> N Acetyl L 2 amino 6 oxopimelate + L-glutamate  (cytosol)
   Genes: 945712.3.1513.peg

3. succinyldiaminopimelate transaminase (SDPTA), EC 2.6.1.17
   2-Oxoglutarate + N-Succinyl-LL-2,6-diaminoheptanedioate <=> L-glutamate + N-Succinyl-2-L-amino-6-oxoheptanedioate  (cytosol)
   Genes: 945712.3.861_9.peg

4. N2-(D-1-carboxylethyl)-L-lysine:NADP+ oxidoreductase (L-lysine-forming) (CELYSOR)
   H2O + Lysopine + NADP+ <=> H+ + L-lysine + NADPH + Pyruvate  (cytosol)
   Genes: WP_042891376.1 or CULC22_RS01560

5. 4-hydroxy-tetrahydrodipicolinate synthase (4HTHDS)
   L-Aspartate 4-semialdehyde + Pyruvate <=> 4-hydroxy-tetrahydrodipicolinate + H2O + H+  (cytosol)
   Genes: 945712.3.1419.peg or 945712.3.1856.peg or 945712.3.2401.peg

6. 4-hydroxy-tetrahydrodipicolinate reductase (4HTHDR)
   4-hydroxy-tetrahydrodipicolinate + H+ + NADH <=> H2O + NAD+ + 2,3,4,5-Tetrahydrodipicolinate  (cytosol)
   Genes: 945712.3.1421.peg

7. tetrahydrodipicolinate succinylase (THDPS), EC 2.3.1.117
   H2O + Succinyl-CoA + 2,3,4,5-Tetrahydrodipicolinate => CoA + N-Succinyl-2-L-amino-6-oxoheptanedioate  (cytosol)
   Genes: 945712.3.865.peg or 945712.3.867.peg

8. N-acetyl-L,L-diaminopimelate deacetylase (DAPDA), EC 3.5.1.47
   H2O + N6-Acetyl-LL-2,6-diaminoheptanedioate <=> LL-2,6-Diaminoheptanedioate + Acetate  (cytosol)
   Genes: 945712.3.1397_17.peg

9. diaminopimelate epimerase (DAPE), EC 5.1.1.7
   LL-2,6-Diaminoheptanedioate <=> meso-2,6-Diaminoheptanedioate  (cytosol)
   Genes: WP_013911712.1 or CULC22_RS06865

10. diaminopimelate decarboxylase (DAPDC), EC 4.1.1.20
   meso-2,6-Diaminoheptanedioate + H+ => CO2 + L-lysine  (cytosol)
   Genes: 945712.3.1791_22.peg

11. succinyl-diaminopimelate desuccinylase (SDPDS), EC 3.5.1.18
   H2O + N-Succinyl-LL-2,6-diaminoheptanedioate => LL-2,6-Diaminoheptanedioate + Succinate  (cytosol)
   Genes: 945712.3.868.peg

Genes: 945712.3.1421.peg, 945712.3.1419.peg, 945712.3.1856.peg, 945712.3.2401.peg, CULC22_RS01105, WP_013910626.1, 945712.3.1513.peg, WP_042891376.1, CULC22_RS01560, 945712.3.1397_17.peg, 945712.3.1791_22.peg, WP_013911712.1, CULC22_RS06865, 945712.3.868.peg, 945712.3.861_9.peg, 945712.3.865.peg, 945712.3.867.peg